Pyrimidine degradation in Mongoliitalea daihaiensis X100-76

Genome GCF_021596945.1 (Bacteroidota); 5 of 7 orthologous groups present.

- PncA, Ureidoacrylate amidohydrolase (COG1335; EC 3.5.1.110): IPZ59_RS16305 (WP_236137112.1, 206 aa)
- RidA, Enamine deaminase RidA (COG0251; EC 3.5.99.10): IPZ59_RS05715 (WP_236138921.1, 482 aa), IPZ59_RS05915 (WP_236138959.1, 126 aa), IPZ59_RS07100 (WP_236139175.1, 155 aa), IPZ59_RS08615 (WP_236139453.1, 169 aa), IPZ59_RS12980 (WP_236136476.1, 187 aa)
- NfnB, Malonic semialdehyde reductase (COG0778; EC 1.1.1.298): IPZ59_RS05310 (WP_236138842.1, 200 aa), IPZ59_RS10150 (WP_236139735.1, 244 aa), IPZ59_RS12150 (WP_236136316.1, 210 aa), IPZ59_RS17150 (WP_236137272.1, 351 aa)
- YdfG, 3-hydroxy acid dehydrogenase (COG4221; 1.1.1.298;EC 1.1.1.381): IPZ59_RS08085 (WP_236139363.1, 225 aa), IPZ59_RS09035 (WP_236139534.1, 254 aa), IPZ59_RS16545 (WP_236137156.1, 237 aa)
- RutF, NADH-flavin reductase (COG1853; EC 1.5.1.42): IPZ59_RS00750 (WP_236137981.1, 296 aa), IPZ59_RS18145 (WP_236137461.1, 210 aa)
Not found in this genome: SsuD (COG2141), UraA (COG2233)
